One subsystem of 2599927.4 (emmamglass/ProbioticsAndWomensHealth), a genome-scale metabolic model of Francisella salimarina: 12 reactions and 16 genes.
The model file names no subsystems; reactions are grouped by the subsystem or pathway that their identifiers have in BiGG, VMH, KEGG or MetaCyc, so a group may be only a fragment of its pathway.
Identifiers like fph:Fphi_0604 are KEGG genes, often of other species, which seem to stand in for this genome's matching genes.

1. Fumarate Hydratase, EC 4.2.1.2
   L-Malate <-> Fumarate + H2O  (cytosol)
   Genes: fph:Fphi_0604 or fpm:LA56_1688

2. Complex_II, EC 1.3.5.1
   Succinate + Q <-> QH2 + Fumarate  (cytosol)
   Genes: fmi:F0R74_07540 or lpg:BB562_02335 or lpx:ASU28_14005 or fmi:F0R74_07550 or frt:F7308_0575 or frt:F7308_0573

3. Succinate Thiokinase, EC 6.2.1.5
   ATP + CoA + Succinate <-> ADP + Phosphate + Succinyl-CoA  (cytosol)
   Genes: fpm:LA56_71 or fpm:LA56_70

4. 2-oxoacid dehydrogenase family protein, EC 2.3.1.61
   Succinyl-CoA + Dihydrolipoamide-E <-> S-Succinyldihydrolipoamide-E + CoA  (cytosol)
   Genes: frt:F7308_0577

5. 2-oxoglutarate dehydrogenase E1 component, putative / oxoglutarate decarboxylase, putative / alpha-ketoglutaric dehydrogenase, putative, EC 1.2.4.2
   Enzyme N6-(lipoyl)lysine + 3-Carboxy-1-hydroxypropyl-ThPP <-> S-Succinyldihydrolipoamide-E + TPP  (cytosol)
   Genes: frt:F7308_0576

6. 2-Oxoglutarate Dehydrogenase E1 Component, Putative / Oxoglutarate Decarboxylase, Putative / Alpha-Ketoglutaric Dehydrogenase, Putative, EC 1.2.4.2
   2-Oxoglutarate + TPP + H+ -> 3-Carboxy-1-hydroxypropyl-ThPP + CO2  (cytosol)
   Genes: frt:F7308_0576

7. Malate Dehydrogenase (Nad), EC 1.1.1.299, 1.1.1.37
   NAD + L-Malate <-> NADH + Oxaloacetate + H+  (cytosol)
   Genes: frt:F7308_1265

8. Citrate Synthase, EC 2.3.3.1, 2.3.3.16, 2.3.3.3
   Oxaloacetate + H2O + Acetyl-CoA -> Citrate + CoA + H+  (cytosol)
   Genes: frt:F7308_0570

9. Aconitate Hydratase, EC 4.2.1.3, 4.2.1.4
   Citrate <-> H2O + cis-Aconitate  (cytosol)
   Genes: fmi:F0R74_07470

10. Aconitate Hydratase, Cytoplasmic, Putative / Citrate Hydro-Lyase/Aconitase, Putative, EC 4.2.1.3
   cis-Aconitate + H2O <-> Isocitrate  (cytosol)
   Genes: fmi:F0R74_07470

11. Isocitrate:Nadp+ Oxidoreductase, EC 1.1.1.42
   Isocitrate + NADP <-> NADPH + H+ + Oxalosuccinate  (cytosol)
   Genes: frt:F7308_0837

12. IDH (ambiguous), EC 1.1.1.42, 4.1.1.-
   Oxalosuccinate + H+ -> CO2 + 2-Oxoglutarate  (cytosol)
   Genes: frt:F7308_0837

Subsystem: Citrate cycle (TCA cycle)